Organism: Selaginella moellendorffii
Source: MapMan bin assignment (PLAZA 5.0)

Genes assigned to this bin (1):
- SMO011G0002

MapMan bin: DNA damage response > nucleotide excision repair (NER) > transcription-coupled nucleotide excision repair (TC-NER) > DNA repair protein (CSB/ERCC6)
Identifier: 14.6.2.2
Parent bin: DNA damage response > nucleotide excision repair (NER) > transcription-coupled nucleotide excision repair (TC-NER)
